L-homocysteine biosynthesis in Flavobacterium phragmitis

Class: Amino-acid biosynthesis. Proteins placed by automatic annotation (unreviewed entries).

Sub-pathway: L-homocysteine from S-adenosyl-L-homocysteine
Step 1 of 1: adenosylhomocysteinase (EC 3.13.2.1). Genes: ahcY (SAMN05216297_10677, A0A1I1QUQ8)
  S-adenosyl-L-homocysteine + H2O = L-homocysteine + adenosine [RHEA:21708]
